CTP biosynthesis via de novo pathway in Desulfofundulus thermobenzoicus

Class: Pyrimidine metabolism. Proteins placed by automatic annotation (unreviewed entries).

Sub-pathway: UDP from UMP (UMPK route)
Step 1 of 1: UMP kinase (EC 2.7.4.22). Genes: pyrH (GFC01_09405, A0A6N7IQZ5)
  UMP + ATP = UDP + ADP [RHEA:24400]

Sub-pathway: CTP from UDP
Step 2 of 2: CTP synthase (glutamine hydrolyzing) (EC 6.3.4.2). Genes: pyrG (GFC01_12675, A0A6N7ISP2)
  UTP + L-glutamine + ATP + H2O = CTP + L-glutamate + ADP + phosphate + 2 H(+) [RHEA:26426]
  UTP + NH4(+) + ATP = CTP + ADP + phosphate + 2 H(+) [RHEA:16597]
  L-glutamine + H2O = L-glutamate + NH4(+) [RHEA:15889]
